Carbon fixation in photosynthetic organisms - Carbonicoccus zhangzhihongae
KEGG pathway czn00710
Organism: Carbonicoccus zhangzhihongae (Prokaryotes > Bacteria > Actinomycetota > Carbonicoccus)
Genes are placed on KEGG's reference pathway by orthology. The organism may not use every step.
Only part of this genome's gene assignments is listed here.
Class: Metabolism > Energy metabolism

Reactions
* 3-Phospho-D-glyceroyl phosphate => D-Glyceraldehyde 3-phosphate. D-Glyceraldehyde 3-phosphate + Orthophosphate + NAD+ <=> 3-Phospho-D-glyceroyl phosphate + NADH + H+ (R01061, EC 1.2.1.12). Catalysed by glyceraldehyde 3-phosphate dehydrogenase (phosphorylating): gap (ACQBAR_11755).
